Pyruvate metabolism in Merdimonas faecis BR31
Subsystem of EMBL GEMs Merdimonas faecis BR31, a genome-scale metabolic model of Merdimonas faecis BR31. It holds 7 reactions and 11 genes.
The model file names no subsystems; reactions are grouped by the subsystem or pathway that their identifiers have in BiGG, VMH, KEGG or MetaCyc, so a group may be only a fragment of its pathway.

1. Acetate kinase, EC 2.7.2.15
   Acetate + ATP <=> Acetyl phosphate + ADP  (cytosol)
   Genes: BKD12_RS10625 [WP_070089286_1]

2. Phosphotransacetylase, EC 2.3.1.8
   Acetyl-CoA + Phosphate <=> Acetyl phosphate + Coenzyme A  (cytosol)
   Genes: pta [WP_070089287_1]

3. Alcohol dehydrogenase (ethanol), EC 1.1.1.71
   Ethanol + Nicotinamide adenine dinucleotide <=> Acetaldehyde + H+ + Nicotinamide adenine dinucleotide - reduced  (cytosol)
   Genes: BKD12_RS00230 [WP_070087387_1]

4. Aldose reductase (acetol)
   Acetol + H+ + Nicotinamide adenine dinucleotide phosphate - reduced => (S)-Propane-1,2-diol + Nicotinamide adenine dinucleotide phosphate  (cytosol)

5. Sodium transport out via ABC system, EC 3.6.3.15, 3.6.3.7
   ATP [cytosol] + H2O [cytosol] + Sodium [cytosol] => ADP [cytosol] + H+ [cytosol] + Phosphate [cytosol] + Sodium [extracellular space]
   Genes: BKD12_RS05760 [WP_070088362_1] and BKD12_RS05765 [WP_070088363_1]

6. Oxaloacetate decarboxylase, EC 4.1.1.3
   H+ + Oxaloacetate => CO2 + Pyruvate  (cytosol)
   Genes: BKD12_RS09275 [WP_070089043_1] or (BKD12_RS09270 [WP_070089042_1] and BKD12_RS09275 [WP_070089043_1])

7. Pyruvate formate lyase, EC 2.3.1.54
   Coenzyme A + Pyruvate => Acetyl-CoA + Formate  (cytosol)
   Genes: pflB [WP_070089497_1] or pflB [WP_070089829_1] or (hypD [WP_070087659_1] and BKD12_RS01995 [WP_070087660_1]) or (pflA [WP_070089340_1] and pflB [WP_070089497_1])